# External stimuli response > symbiont > lipid biosynthesis > glycerol-3-phosphate acyl transferase (RAM2)

Organism: Glycine max
Source: MapMan bin assignment (PLAZA 5.0)

Genes assigned to this bin (2):
- LOC100802716 (glycerol-3-phosphate acyltransferase RAM2)
- LOC100818246 (glycerol-3-phosphate acyltransferase RAM2)

Identifier: 26.10.3.2
Parent bin: External stimuli response > symbiont > lipid biosynthesis
